D-glucarate degradation in Streptomyces variegatus

Class: Carbohydrate acid metabolism. Proteins placed by automatic annotation (unreviewed entries).

Sub-pathway: 2,5-dioxopentanoate from D-glucarate
Step 2 of 2: 5-dehydro-4-deoxyglucarate dehydratase (EC 4.2.1.41). Genes: UK15_33835 (A0A0M2GIK0), UK15_22370 (A0A0M2GQA4), UK15_17745 (A0A0M2GSA6), UK15_01620 (A0A0M2H0U8)
  5-dehydro-4-deoxy-D-glucarate + H(+) = 2,5-dioxopentanoate + CO2 + H2O [RHEA:24608]
